L-histidine biosynthesis in Bradyrhizobium retamae

Class: Amino-acid biosynthesis. Proteins placed by automatic annotation (unreviewed entries).

Sub-pathway: L-histidine from 5-phospho-alpha-D-ribose 1-diphosphate
Step 1 of 9: ATP phosphoribosyltransferase (EC 2.4.2.17). Genes: hisG (CQ13_17760, A0A0R3NHW3)
  1-(5-phospho-beta-D-ribosyl)-ATP + diphosphate = 5-phospho-alpha-D-ribose 1-diphosphate + ATP [RHEA:18473]
Step 2 of 9: phosphoribosyl-ATP diphosphatase (EC 3.6.1.31). Genes: hisE (CQ13_26210, A0A0R3MVV7), hisE (CQ13_27585, A0A0R3N108)
  1-(5-phospho-beta-D-ribosyl)-ATP + H2O = 1-(5-phospho-beta-D-ribosyl)-5'-AMP + diphosphate + H(+) [RHEA:22828]
Step 3 of 9: phosphoribosyl-AMP cyclohydrolase (EC 3.5.4.19); phosphoribosyl-ATP diphosphatase (EC 3.6.1.31). Genes: hisI (CQ13_23435, A0A0R3N0W6)
  1-(5-phospho-beta-D-ribosyl)-5'-AMP + H2O = 1-(5-phospho-beta-D-ribosyl)-5-[(5-phospho-beta-D-ribosylamino)methylideneamino]imidazole-4-carboxamide [RHEA:20049]
  1-(5-phospho-beta-D-ribosyl)-ATP + H2O = 1-(5-phospho-beta-D-ribosyl)-5'-AMP + diphosphate + H(+) [RHEA:22828]
Step 4 of 9: 1-(5-phosphoribosyl)-5-[(5-phosphoribosylamino)methylideneamino]imidazole-4-carboxamide isomerase (EC 5.3.1.16). Genes: hisA (CQ13_27575, A0A0R3MZQ0)
  1-(5-phospho-beta-D-ribosyl)-5-[(5-phospho-beta-D-ribosylamino)methylideneamino]imidazole-4-carboxamide = 5-[(5-phospho-1-deoxy-D-ribulos-1-ylimino)methylamino]-1-(5-phospho-beta-D-ribosyl)imidazole-4-carboxamide [RHEA:15469]
Step 5 of 9: imidazole glycerol-phosphate synthase (EC 4.3.2.10). Genes: hisF (CQ13_27580, A0A0R3MYX1)
  5-[(5-phospho-1-deoxy-D-ribulos-1-ylimino)methylamino]-1-(5-phospho-beta-D-ribosyl)imidazole-4-carboxamide + L-glutamine = D-erythro-1-(imidazol-4-yl)glycerol 3-phosphate + 5-amino-1-(5-phospho-beta-D-ribosyl)imidazole-4-carboxamide + L-glutamate + H(+) [RHEA:24793]
Step 5 of 9: imidazole glycerol-phosphate synthase (EC 4.3.2.10); glutaminase (EC 3.5.1.2). Genes: hisH (CQ13_27570, A0A0R3MT31)
  5-[(5-phospho-1-deoxy-D-ribulos-1-ylimino)methylamino]-1-(5-phospho-beta-D-ribosyl)imidazole-4-carboxamide + L-glutamine = D-erythro-1-(imidazol-4-yl)glycerol 3-phosphate + 5-amino-1-(5-phospho-beta-D-ribosyl)imidazole-4-carboxamide + L-glutamate + H(+) [RHEA:24793]
  L-glutamine + H2O = L-glutamate + NH4(+) [RHEA:15889]
Step 6 of 9: imidazoleglycerol-phosphate dehydratase (EC 4.2.1.19). Genes: hisB (CQ13_27560, A0A0R3MSW9)
  D-erythro-1-(imidazol-4-yl)glycerol 3-phosphate = 3-(imidazol-4-yl)-2-oxopropyl phosphate + H2O [RHEA:11040]
Step 7 of 9: histidinol-phosphate transaminase (EC 2.6.1.9). Genes: hisC (CQ13_20555, A0A0R3NE42)
  L-histidinol phosphate + 2-oxoglutarate = 3-(imidazol-4-yl)-2-oxopropyl phosphate + L-glutamate [RHEA:23744]
Step 9 of 9: histidinol dehydrogenase (EC 1.1.1.23). Genes: hisD (CQ13_30215, A0A0R3MVL9)
  L-histidinol + 2 NAD(+) + H2O = L-histidine + 2 NADH + 3 H(+) [RHEA:20641]
